One subsystem of EMBL GEMs Chromohalobacter salexigens DSM 3043, a genome-scale metabolic model of Chromohalobacter salexigens DSM 3043: 4 reactions and 4 genes.
The model file names no subsystems; reactions are grouped by the subsystem or pathway that their identifiers have in BiGG, VMH, KEGG or MetaCyc, so a group may be only a fragment of its pathway.

1. FMNH2 dependent monooxygenase
   Reduced FMN + O2 + Taurine => Aminoacetaldehyde + FMN + H+ + H2O + Sulfite  (cytosol)

2. Aminoacetaldehyde oxidation
   Aminoacetaldehyde + H2O + NAD+ => Glycine + 2 H+ + NADH  (cytosol)
   Genes: CSAL_RS14625 [WP_011508182_1] or exaC [WP_011508204_1]

3. Sulfite reductase (NADPH2), EC 1.8.1.2
   5 H+ + 3 NADPH + Sulfite => 3 H2O + Hydrogen sulfide + 3 NADP+  (cytosol)
   Genes: CSAL_RS01010 [WP_011505511_1] and CSAL_RS09600 [WP_011507189_1]

4. Metanesulfonate reductase  NADPH2, EC 1.8.2.2
   3 H2O + 3 NADP+ + Methanethiol <=> 4 H+ + Methanesulfonate + 3 NADPH  (cytosol)

Subsystem: Sulfur metabolism